MapMan bin: Protein homeostasis > ubiquitin-proteasome system > N-degron pathways > Arg/N-degron pathway
Species: Physcomitrium patens
Database: MapMan bin assignment (MapMan store resource 542)
Identifier: 19.2.1.2
Parent bin: Protein homeostasis > ubiquitin-proteasome system > N-degron pathways
Child terms with annotated genes: Protein homeostasis > ubiquitin-proteasome system > N-degron pathways > Arg/N-degron pathway > N-terminal modification (6); Protein homeostasis > ubiquitin-proteasome system > N-degron pathways > Arg/N-degron pathway > Arg/N-recognin activities (15)

Protein homeostasis > ubiquitin-proteasome system > N-degron pathways > Arg/N-degron pathway > N-terminal modification (6):
pp3c16_7770v3.1, pp3c16_8663v3.1, pp3c27_300v3.1, pp3c3_24950v3.1, pp3c6_9330v3.1, pp3c8_16370v3.1

Protein homeostasis > ubiquitin-proteasome system > N-degron pathways > Arg/N-degron pathway > Arg/N-recognin activities (15):
pp3c15_3560v3.1, pp3c3_37220v3.1, pp3c2_34310v3.1, pp3c2_29090v3.1, pp3c1_21360v3.1, pp3c17_2850v3.1, pp3c7_700v3.1, pp3c8_2940v3.1, pp3c8_2930v3.1, pp3c9_4700v3.1, pp3c10_20380v3.1, pp3c2_17040v3.1, pp3c7_22570v3.1, pp3c11_26150v3.1, pp3c3_24510v3.1
